Organism: Ciconia maguari. Proteins placed by automatic annotation (unreviewed entries).

Sub-pathway: L-homocysteine from S-adenosyl-L-homocysteine
Step 1 of 1: adenosylhomocysteinase (EC 3.13.2.1). Genes: Ahcyl1 (CICMAG_R03835, A0A7L0B311), Ahcya (CICMAG_R03894, A0A7L0B3L2), Ahcyl2 (CICMAG_R12158, A0A7L0BNC1)
  S-adenosyl-L-homocysteine + H2O = L-homocysteine + adenosine [RHEA:21708]

Pathway: L-homocysteine biosynthesis (amino-acid biosynthesis) in Ciconia maguari.
